pyrimidine deoxyribonucleotides de novo biosynthesis II

Organism: Marchantia polymorpha
Source: MpolymorphaCyc enzyme list, placed on PMN pathways by enzyme name (computationally predicted pathway/genome database)

Identifier: PWY-7187
Pathway class: Pyrimidine Deoxyribonucleotide De Novo Biosynthesis
Part of: superpathway of pyrimidine deoxyribonucleotides de novo biosynthesis (E. coli)
Linked pathways: dCTP -> pyrimidine deoxyribonucleotides de novo biosynthesis I
Evidence in the reference record: experimental

Reaction steps:
1. formate + CTP + H+ => dCTP + CO2 + H2O (EC 1.1.98.6; RXN0-723)
   no enzyme is linked to this step in the database
2. H+ + H2O + dCTP => ammonium + dUTP (EC 3.5.4.13; DCTP-DEAM-RXN)
   no enzyme is linked to this step in the database
3. formate + UTP + H+ => dUTP + CO2 + H2O (EC 1.1.98.6; RXN0-724)
   no enzyme is linked to this step in the database
4. dUTP + H2O => H+ + dUMP + diphosphate (EC 3.6.1.23, 3.6.1.9; DUTP-PYROP-RXN)
   enzyme: dUTP diphosphatase, encoded by Mapoly0133s0010
   follows step 2
5. a 5,10-methylenetetrahydrofolate + dUMP => dTMP + a 7,8-dihydrofolate (EC 2.1.1.45; THYMIDYLATESYN-RXN)
   enzyme: thymidylate synthase, encoded by Mapoly0082s0036
6. ATP + dTMP => ADP + dTDP (EC 2.7.4.12, 2.7.4.13, 2.7.4.9; DTMPKI-RXN)
   enzyme: dTMP kinase, encoded by Mapoly0001s0438
7. ATP + dTDP => ADP + dTTP (EC 2.7.4.6; DTDPKIN-RXN)
   no enzyme is linked to this step in the database

Genes (3): Mapoly0133s0010, Mapoly0082s0036, Mapoly0001s0438
